MapMan bin: Vesicle trafficking > post-Golgi trafficking > target membrane fusion > membrane fusion complexes > Qbc-type SNARE components > SNAP25-group component
Species: Chara braunii
Database: MapMan bin assignment (PLAZA 5.0)
Identifier: 22.3.5.1.3.1
Parent bin: Vesicle trafficking > post-Golgi trafficking > target membrane fusion > membrane fusion complexes > Qbc-type SNARE components

Genes assigned to this bin (1):
- CBR_g23064
